A KEGG organism pathway
Organism: Prodigiosinella confusarubida ATCC 39006 (Prokaryotes > Bacteria > Enterobacteria > Prodigiosinella)
Derived from the reference map by orthology, which does not show that the pathway is active here.

Reactions
- Succinate + Quinone => Fumarate + Hydroquinone. Quinone + Succinate <=> Hydroquinone + Fumarate (R02164, EC 1.3.5.1). Catalysed by succinate dehydrogenase flavoprotein subunit: Ser39006_018105; succinate dehydrogenase iron-sulfur subunit: sdhB (Ser39006_018100); succinate dehydrogenase cytochrome b subunit: Ser39006_018115; succinate dehydrogenase membrane anchor subunit: sdhD (Ser39006_018110); succinate dehydrogenase flavoprotein subunit: Ser39006_005225; succinate dehydrogenase iron-sulfur subunit: Ser39006_005220; succinate dehydrogenase subunit C: Ser39006_005215; succinate dehydrogenase subunit D: Ser39006_005210.
- Ubiquinone + NADH + H+ => Ubiquinol + NAD+. Ubiquinone + NADH + H+ + 4 H+ <=> Ubiquinol + NAD+ + 4 H+ (R11945, EC 7.1.1.2). Catalysed by NADH-quinone oxidoreductase subunit E: Ser39006_010465; NADH-quinone oxidoreductase subunit F: Ser39006_010470; NADH-quinone oxidoreductase subunit G: Ser39006_010475; NADH-quinone oxidoreductase subunit H: Ser39006_010480; NADH-quinone oxidoreductase subunit I: Ser39006_010485; NADH-quinone oxidoreductase subunit J: Ser39006_010490; NADH-quinone oxidoreductase subunit K: Ser39006_010495; NADH-quinone oxidoreductase subunit L: Ser39006_010500; NADH-quinone oxidoreductase subunit M: Ser39006_010505; NADH-quinone oxidoreductase subunit N: Ser39006_010510; NADH-quinone oxidoreductase subunit C/D: Ser39006_010460.

Other genes on the map
- Ser39006_010450: NADH-quinone oxidoreductase subunit
- Ser39006_010455: NADH-quinone oxidoreductase subunit
- Ser39006_011860: NAD(P)/FAD-dependent oxidoreductase [K03885; EC 1.6.5.9]
- Ser39006_019000: protoheme IX farnesyltransferase [K02257; EC 2.5.1.141]
- Ser39006_018995: cytochrome o ubiquinol oxidase subunit IV [K02300]
- Ser39006_018990: cytochrome o ubiquinol oxidase subunit III [K02299]
- Ser39006_018985: cytochrome o ubiquinol oxidase subunit I [K02298; EC 7.1.1.3]
- Ser39006_018980: cytochrome o ubiquinol oxidase subunit II [K02297; EC 7.1.1.3]
- Ser39006_018075: cytochrome bd-I ubiquinol oxidase subunit I [K00425; EC 7.1.1.7]
- cydB (Ser39006_018070): cytochrome d ubiquinol oxidase subunit II [K00426; EC 7.1.1.7]
- Ser39006_018065: cytochrome bd-I oxidase subunit CydX [K00424; EC 7.1.1.7]
- atpA (Ser39006_002540): F0F1 ATP synthase subunit alpha [K02111; EC 7.1.2.2, 7.2.2.1]
- Ser39006_013675: alternate F1F0 ATPase, F1 subunit alpha [K02111; EC 7.1.2.2, 7.2.2.1]
- atpD (Ser39006_002550): F0F1 ATP synthase subunit beta [K02112; EC 7.1.2.2, 7.2.2.1]
- Ser39006_013710: ATP synthase subunit beta [K02112; EC 7.1.2.2, 7.2.2.1]
- Ser39006_002545: F0F1 ATP synthase subunit gamma [K02115]
- Ser39006_013670: F0F1 ATP synthase subunit gamma [K02115]
- Ser39006_002535: F0F1 ATP synthase subunit delta [K02113]
- atpC (Ser39006_002555): F0F1 ATP synthase subunit epsilon [K02114]
- Ser39006_013705: F0F1 ATP synthase subunit epsilon [K02114]
- Ser39006_002520: F0F1 ATP synthase subunit
- Ser39006_013690: F0F1 ATP synthase subunit
- Ser39006_002530: F0F1 ATP synthase subunit
- Ser39006_013680: F0F1 ATP synthase subunit
- Ser39006_002525: ATP synthase subunit

Name of this pathway: Oxidative phosphorylation - Prodigiosinella confusarubida ATCC 39006
KEGG pathway sera00190
Class: Metabolism > Energy metabolism

Modules complete in this genome
- Fumarate reductase, prokaryotes (M00150)
- Cytochrome bd ubiquinol oxidase (M00153)
- NADH:quinone oxidoreductase, prokaryotes (M00144)
- Succinate dehydrogenase, prokaryotes (M00149)
- Cytochrome o ubiquinol oxidase (M00417)
- F-type ATPase, prokaryotes and chloroplasts (M00157)
